Traes_4AS_0D75149B5 targets (part 11 of 11)
Triticum aestivum, PlantRegMap

Genes with the motif in their promoter, continued:
Traes_1BS_C7BDD1AD1, Traes_1BS_62F9E18B0, Traes_4BL_E10E27E27, Traes_6AL_677FC7EEE, Traes_4AL_6770A8F27, Traes_7AS_1135BEC74, Traes_5DL_DB575B1BC, Traes_4DL_1EA1CB86A, Traes_2BL_14A4DD6F8, TRAES3BF016900040CFD_g, Traes_2DS_64EC7E533, Traes_2BL_0B90A6F39, Traes_2BS_999491428, Traes_1BL_59A688795, Traes_6DS_07853481B, EPlTAEG00000008074, Traes_7BS_1F3BC5040, Traes_2BL_ECEC38238, Traes_2AL_1FFCD8157, Traes_2AL_F4032DD1E, Traes_2DL_36135420B, Traes_1DL_E219BD119, EPlTAEG00000001111, TRAES3BF061200020CFD_g, Traes_4AS_BD60678B0,
TRAES3BF044400080CFD_g, Traes_7DL_D94090E49, Traes_4AS_6B1AEFACE, TRAES3BF065400020CFD_g, TRAES3BF116200350CFD_g, Traes_5DL_DD21FF614, TRAES3BF045500140CFD_g, Traes_4BS_C6D5E25DA, Traes_5DL_FAAFD1203, Traes_3B_58E3B5130, Traes_2AS_90DFEE2F7, Traes_6AS_0F1EB20C6, Traes_7DL_60A747AB8, Traes_6DS_77692D29D, Traes_5DL_375E2A53E, Traes_2AL_0293964FF1, Traes_4DL_D3BCE22E7, Traes_5DL_15FEB4017, Traes_2BS_31F130A79, Traes_5BL_A2B3C697A, Traes_3AL_509AFDA16, Traes_7BL_D3C1A3D66, Traes_5BL_41B61C58F, Traes_5AL_12D9258B4, Traes_3AS_30CF6661C,
Traes_2AS_F62FD14FF, Traes_6AL_D5E318D47, Traes_7AL_C5650E573, TRAES3BF052700080CFD_g, Traes_4AS_74D7D85D8, Traes_5BL_9DD83DB7C, Traes_2DS_E6F8B8DE0, Traes_5BL_3D2A3CDD6, Traes_4BS_A435E6D76, Traes_1BL_241A3B9EF, Traes_2DL_F0DAB64D5, Traes_2DS_0DF5B5D76, TRAES3BF074200040CFD_g, Traes_2BS_5DAE613CE, Traes_4DL_5DE8AC918, Traes_3AS_771897131, Traes_2AL_C81AD8F5E, Traes_6DL_C5F05FFAD, Traes_6AS_8119B6846, Traes_2DL_92AC6AFF4, TRAES3BF064500030CFD_g, Traes_1BL_F37E96FFE, TRAES3BF110400090CFD_g, Traes_5BL_1DF722774, Traes_4DS_BC66FFD46,
TRAES3BF001900060CFD_g, Traes_6AS_EE73C76541, Traes_4BL_D70458F54, Traes_4DL_DD0565453, Traes_7AL_7637B6705, Traes_2AL_BFD8A8148, Traes_2DL_4876690C3, Traes_6AS_9AA76345D, TRAES3BF114600100CFD_g, TRAES3BF267300040CFD_g, Traes_2AS_A18A69CB0, Traes_4DS_DD567B06C, Traes_1AL_E1AB079FF, Traes_4BS_09485E9071, TRAES3BF024200010CFD_g, TRAES3BF012600030CFD_g, Traes_1AL_3359873E7, Traes_7DS_B46EBEC33, Traes_5BS_C460CEDFB, Traes_2BS_0D569FC2A, Traes_4DS_5BA9850BC, Traes_6BS_59495EEC0, TRAES3BF056700010CFD_g, Traes_1AL_AE0622D50, TRAES3BF045500210CFD_g,
Traes_2DS_044B234F6, TRAES3BF010400420CFD_g, Traes_2BL_C56E426AC, TRAES3BF072400090CFD_g, Traes_6AS_9AEF3F2281, Traes_5BL_FF1CDA020, Traes_5BL_BF74C88F71, Traes_5BL_67F21E70A, Traes_2AL_5FBE81958, Traes_4AL_7D36AEDC8, Traes_3AS_D0FDA4F87, Traes_4AL_A22E3977B1, Traes_7BL_AA48048A7, Traes_2BS_65C9C0F08, Traes_4AS_5948AF2B5, Traes_2AS_328995929, Traes_5BL_0F855F61D, Traes_1BL_85E4C2FE1, TRAES3BF088400060CFD_g, Traes_6AS_62C3F99C5, Traes_1DL_AFFDA6B8B, Traes_2BL_A928A2B7F, TRAES3BF068500040CFD_g, Traes_2DL_7FE3DC546, Traes_2BL_7F44259A3,
Traes_1AL_B01211A03, Traes_3B_2EE786AE1, Traes_6AS_C80062CDC, TRAES3BF110300150CFD_g, Traes_7AS_53D56950A, Traes_2BL_3CF16AEE8, Traes_2DL_615C1AD51, TRAES3BF104400140CFD_g, TRAES3BF101300020CFD_g, Traes_3AS_ACC13CC21, Traes_4DL_96F8D5869, Traes_4AS_EA69372B7, Traes_7AL_88E62840F, Traes_1DS_554642588, EPlTAEG00000000377, Traes_5BL_E220C7864, Traes_7DL_35C4D1A4C, TRAES3BF057900080CFD_g, Traes_3AL_D26C8906B, Traes_6DL_B99395E69, Traes_5DS_1BE0927E1, Traes_7DL_98846F89F1, Traes_5BL_51DB820A1, Traes_7DL_824BFE90C, Traes_6AS_539B381F1,
Traes_1AL_0E2F234B3, Traes_5DS_BDF5CCD6F, Traes_4AS_27D390988, Traes_4AL_84E91F1EC, Traes_1BL_531A97EB0, Traes_6DL_C957FA95D, TRAES3BF010800110CFD_g, Traes_2DS_A8E6EA3C3, TRAES3BF083000110CFD_g, Traes_6DL_654FA62C2, Traes_2AL_E3AFEC6501, Traes_2BL_7F24F8026, Traes_4BL_96D26EBE3, Traes_6DL_FD60D1003, Traes_6AS_776B66E46, Traes_2AL_AA4A2A57D, Traes_7AS_0C5AE05BA, Traes_6DL_CE24C9379, Traes_5DL_1861C7DC5, Traes_1BL_D91E75329, Traes_2BS_E9309B2AB, Traes_4AL_563E42289, Traes_1BL_C1FBC1822, Traes_2DL_707B28EED, Traes_6BS_8DA290AC9,
TRAES3BF086500040CFD_g, TRAES3BF022800010CFD_g, Traes_1AL_9C65B349F, Traes_3B_D6938FD32, Traes_1AS_0E5E124B1, EPlTAEG00000002053, Traes_1BS_D6B72688C, Traes_6DL_39276DDB6, Traes_2BS_4914C7128, Traes_4DL_82BC827A6, Traes_1DS_C1D7139D7, Traes_3AL_140B829CB, Traes_5DL_216104BEF, Traes_1DL_59919FBAC, Traes_5DL_FB6BDF277, Traes_5BL_686C04088, Traes_4BS_F35FFC9CD, Traes_2AS_DEFD5468C, Traes_1DS_5BAD8947E, Traes_5DL_F44F95251, Traes_2AL_81C13DF27, Traes_5DL_DF630EA17, Traes_4AL_148C58509, Traes_2BS_667E8520D, Traes_7BL_E4FDF20B5,
Traes_4DS_E2AFEFB98, Traes_1BS_6D4A8068C, TRAES3BF087100050CFD_g, Traes_2BL_F0E3CD6D2, Traes_5BL_870054D56, Traes_5DL_A2B66CF15, Traes_6DL_885B97D07, Traes_2DL_D523361C9, Traes_4DS_8DF2A01C2, Traes_1AS_814AE1377, Traes_6DL_D722B6E13, Traes_3B_FD63CD435, Traes_4AS_245D85DEA, Traes_5BL_DB83FBE911, TRAES3BF093800010CFD_g, Traes_4AL_AFF15F2E5, TRAES3BF075900020CFD_g, Traes_1DS_B5F4582B9, Traes_6AS_FC984D57D, TRAES3BF265200040CFD_g, Traes_1BL_1314058E4, Traes_5DS_9A98A4415, Traes_7AS_7F024E361, Traes_4AS_58DE58B001, Traes_5DL_5EF05FA72,
Traes_5AL_6FDB440FB, Traes_6AL_FC025F73D, Traes_5BL_10BAF2535, Traes_7AS_58A3F9BE8, Traes_1DS_CA4185D11, Traes_4AL_D8CCE0D2E, Traes_4AL_04472899E, Traes_4BS_339EA5B27, Traes_2AL_454CA0D8A, TRAES3BF053400010CFD_g, TRAES3BF082600100CFD_g, Traes_2BL_C051606EA, TRAES3BF091300120CFD_g, EPlTAEG00000009417, Traes_2BL_1A30E0FF8, Traes_7DS_FD96D9CD1, Traes_2DL_EF295C978, Traes_1AS_CEF6F9D43, Traes_5BS_D120E428B, Traes_6AL_92682686B, Traes_5DL_9B03117D6, Traes_2BL_22F5E46DC1, Traes_7AL_48612DFF5, Traes_1BL_79727CFEF, Traes_7DS_1C2DF2E84,
Traes_1DS_B212BEF3B1, Traes_4DS_CC043D009, Traes_2DS_5CE0A969D, Traes_4AL_B6D3C0C78, Traes_4BS_2164C4D4C, EPlTAEG00000001918, Traes_1DL_AEAD05C5F, TRAES3BF078500060CFD_g, Traes_4DS_4A459C4D3, Traes_5BL_6B0820536, Traes_5BL_32FA43577, Traes_6AS_0F9042D13, EPlTAEG00000004212, Traes_3AL_E8CC93F9D, EPlTAEG00000008399, TRAES3BF073300090CFD_g, TRAES3BF040600010CFD_g, Traes_3AL_9420119D5, Traes_2BS_ADCA6EDEF, Traes_2BS_41613B19C, Traes_4AL_5147AF747, Traes_3AS_6AFEC038B, Traes_5DL_3F043E2B6, Traes_2BL_F4D4171CB, Traes_5DS_CA1B6C93A,
Traes_4DL_32718AB6C1, Traes_4DS_993693839, EPlTAEG00000003141, Traes_5DL_53C2BB8B9, Traes_4AL_4379980D7, TRAES3BF091800110CFD_g, Traes_5BL_986C40092, Traes_6DS_7CDC74412, Traes_3DL_FB362CB59, Traes_1DL_F651DD820, Traes_6DS_475E04221, Traes_1DL_3C9E2C9B6, Traes_4BS_C9DB42895, Traes_1AL_ECEB852C61, Traes_4AL_3DC676974, TRAES3BF093200160CFD_g, Traes_2AL_83B93754E, Traes_1AS_4850C3189, Traes_5DL_8ED373628, Traes_4BS_B5519C4BF, Traes_5BL_3869F71D2, Traes_1AL_3C57468EB, Traes_1AL_5D8782B26, Traes_6AL_A0A31AA9F, Traes_5DS_FE93601B5,
Traes_7DL_79901DD2B, Traes_7DS_1ED1DCC4C, Traes_6DS_5DBF48560, Traes_6DS_436016F7E, Traes_6BL_E99D9A30B, Traes_7DL_C2D5C1A92, Traes_6DS_DC698DBA3, TRAES3BF012800060CFD_g, Traes_6BL_58DBE9834, EPlTAEG00000009523, Traes_1BS_D4B1D6A47, Traes_4BL_B25B3CE481, Traes_1DS_5E944B531, Traes_5DL_98FA0887C, Traes_6AL_F0CE639CF, Traes_4AS_60155447D, Traes_4BL_EBB5D0D50, Traes_4BL_CD3D0F2B4, Traes_5DL_B27B448B3, Traes_2DL_D632CB68B, Traes_7AL_B0DAD3EF4, Traes_2AL_386E06F2D, Traes_5AS_6051215AE, Traes_2BS_C25203771, Traes_7AS_300D88FD5,
Traes_6AL_0BDDA5B0F, TRAES3BF058200050CFD_g, Traes_6DL_9D62828AC, Traes_6AS_FFD6817C2, Traes_5BL_42BEB52D1, Traes_3AL_F5467F3AE, Traes_5BS_89A86349E, Traes_7BS_722FD82B6, Traes_1DL_FF8DD1A1A, TRAES3BF057400140CFD_g, TRAES3BF043700160CFD_g, Traes_4AL_4BF9712EA, Traes_4BS_9A1950277, Traes_1DL_37B9C1613, Traes_6DS_5D692576D, Traes_6DS_A84036608, EPlTAEG00000000533, Traes_4DL_82275C845, Traes_2BL_939853C70, Traes_6DL_2AD1249D8, Traes_5BL_964089395, Traes_4DS_75ADC8B4C, TRAES3BF035700050CFD_g, Traes_5DL_F86B69718, Traes_4AL_4F0F8EB79,
EPlTAEG00000000834, Traes_1BL_5F5FD0364, Traes_2DS_16336AFE0, Traes_3AL_FB7B7D399, TRAES3BF266400020CFD_g, Traes_1BS_BDA7E2864, TRAES3BF061500200CFD_g, Traes_1DL_372C4D9E1, Traes_4DS_B5880E76A, Traes_6AL_569E20972, Traes_5DS_2B0D2D352, Traes_1AL_7FE24229E, Traes_5DS_AB285A6A9, Traes_5BS_13481E081, Traes_2AL_D85E24BF1, Traes_4DL_FBB37069E, Traes_4BL_45B4B5AE2, Traes_5BS_1FBCF7ECE, Traes_6DL_C0148F723, Traes_6BS_83EAC5FBE, Traes_4DL_B44A73782, Traes_5DS_A281EFAB4, Traes_2BS_D11AF9C31, TRAES3BF076800040CFD_g, Traes_2BS_5A8E027D3,
Traes_1DL_71BB2A0FC, TRAES3BF156400120CFD_g, Traes_6AS_2FC18A5B9, Traes_6DS_D8750EB5A, Traes_4AL_3C1D2E181, Traes_6AS_530C1387E, TRAES3BF105300020CFD_g, Traes_7DS_25C514420, Traes_6BL_5A4379B6C, Traes_2BL_4BCDE1D48, Traes_3DS_5DFD7A0C1, Traes_4BL_CFD682460, Traes_1DS_B212BEF3B, Traes_5BL_CEA21A155, Traes_2AL_0A21FB42C, Traes_2BL_16644BAAD, Traes_4BL_171DEBE78, Traes_2AL_5D3FC9DDB, Traes_4AS_FFBB7FADF, Traes_2AL_993ED6D631, Traes_5DS_C431B9881, Traes_5DS_C7223E644, Traes_7DL_D19D5E59C, Traes_7BS_6EBE7C904, Traes_2DL_4479D270F,
Traes_7DS_F219C7147, Traes_5AS_596FA51F4, Traes_7DL_39720E4C1, Traes_6DS_3BFB2F961, TRAES3BF074000010CFD_g, Traes_1AL_B1670498C, Traes_1DS_549FC6E56, Traes_5BL_9C1504362, Traes_2AS_A67402C77, Traes_6DL_3F7FAE7F9, Traes_5BL_C02AFB6C4, TRAES3BF076900010CFD_g, TRAES3BF089400070CFD_g, Traes_2BS_7F89E8AC9, TRAES3BF151500020CFD_g, Traes_2BS_C2250DD00, Traes_2AL_A788B2364, Traes_2BL_8F164996C, Traes_5BL_7AE04C6B2, Traes_6DL_DBCA4E7D8, Traes_5AL_36B2C91D6, Traes_2BS_1FE24E02F, Traes_5BS_BF3C2FF6B, Traes_6AS_648C9F64F, Traes_4BS_CCC3DD357,
Traes_4DS_9F0773CB0, TRAES3BF084700050CFD_g, Traes_5BL_F8D25EED7, Traes_6AL_E6FB667C12, Traes_7AL_353A69D0F, Traes_5BL_18689F6BA, Traes_5DL_AB1A474E7, Traes_6BL_CE57C013E, Traes_1DS_A6CE0B5FB, TRAES3BF015500060CFD_g, Traes_1DL_563E64A4E, Traes_2AL_8DDC25C86, Traes_2AS_BAD28E539, Traes_2BL_55117179B, Traes_4BL_AAB16ED8A, EPlTAEG00000002896, Traes_2AL_83158430E, Traes_3DL_54CC236B7, Traes_2AL_6A8D574C4, Traes_2DS_0FA33AD8B, TRAES3BF113100030CFD_g, Traes_6AL_8ADA81D70, Traes_2AL_EB6A5CBCF, Traes_5BS_F6A325D18, Traes_4BL_7978912CA,
Traes_2BL_BAB26D065, TRAES3BF051300030CFD_g, Traes_2AS_FCD150CAA, EPlTAEG00000005716, TRAES3BF155100020CFD_g, TRAES3BF072300090CFD_g, Traes_5DL_B5689CC0A, Traes_3DL_8D3DB9949, Traes_7AS_DD24F4515, TRAES3BF038000010CFD_g, Traes_5DL_EA6496CE9, Traes_4BL_D4065CF2F, Traes_6DL_917E6755E, Traes_6AS_9E700E538, Traes_6DL_714C5FC00, Traes_1AL_5D28B9642, Traes_7AL_D21B03D42, Traes_4AL_0101FE8EB, Traes_5BL_EEB05697F, Traes_4AL_BE80FCB64, Traes_7DL_DA39C2B53, TRAES3BF001100080CFD_g, Traes_4BS_626E24EB7, Traes_1AL_672A850FF, Traes_1AL_C6975BBBD,
TRAES3BF098500030CFD_g, Traes_7BL_D5BAB98E1, Traes_4BS_AF7E1097C, Traes_5BL_F167D5635, Traes_5AS_0BE91785A, Traes_5DL_42505571D, Traes_2BS_0B66611A1, Traes_5BL_80841D5CB, Traes_4AL_B674B528F, Traes_3DS_B88C2F1AC, Traes_5BL_CDF98F11F, Traes_6BS_804DA0429, Traes_7DL_F847980CE, Traes_4DL_1AAF724AA1, Traes_7BL_C7E63E8A0, Traes_4DL_BA5A6A3DF, Traes_2DL_D8A8AB6D9, Traes_2AS_0C3C91D16, Traes_5DL_FAD14F008, Traes_5BL_990470B16, Traes_4DS_09DE05246, TRAES3BF092500070CFD_g, TRAES3BF085400010CFD_g, Traes_5DL_F86CFD34B, Traes_6DS_E6CCD9F0C,
TRAES3BF097700020CFD_g, Traes_5DL_8492D9716, Traes_1AL_B049D8AA4, TRAES3BF090100100CFD_g, Traes_4DL_A90F6D14B, TRAES3BF102700090CFD_g, Traes_1DS_366988061, Traes_5BL_F91558953, Traes_5DL_2919A4EC9, Traes_2BS_EDD7B86A3, EPlTAEG00000004909, TRAES3BF082100130CFD_g, EPlTAEG00000001107, TRAES3BF054400020CFD_g, Traes_2BS_44F785754, TRAES3BF110300080CFD_g, Traes_5AL_DF832FC5A, Traes_1AL_8A88BD4BC, Traes_1AS_4C5DB717C, Traes_5AS_41F09D9BA, Traes_4DL_85B4E4AB8, TRAES3BF004400020CFD_g, Traes_6AS_2FEC483D4, Traes_4AS_B523232F0, Traes_2AL_1AD2DDF83,
TRAES3BF052700180CFD_g, Traes_2AS_1610862451, Traes_5DL_7A35CD284, Traes_7BL_446890760, Traes_6AL_54C680E88, Traes_5DS_6865B96FE, Traes_1DS_D6912A010, Traes_4BL_2DC69E686, Traes_2DS_78FE8AA4D, Traes_4DS_B8A5D78BD, Traes_2DS_43CBE4F79, Traes_2AS_3C22C11BA, Traes_1AS_2DC7C06F6, Traes_4DS_9B8CBAEA3, Traes_2AL_5C3538C77, Traes_1BL_722C8BEE9, EPlTAEG00000008482, Traes_2DS_856751083, Traes_4BS_735FABFEE, Traes_2BL_7A2863166, Traes_5BL_60D5FEFA9, Traes_7AS_0A3C6D836, Traes_1BL_7C9EC3E70, TRAES3BF012100010CFD_g, Traes_4BL_C2D358ED7,
TRAES3BF171300030CFD_g, Traes_1DL_A28B48707, Traes_6DL_6C27A6E59, TRAES3BF092600040CFD_g, TRAES3BF089600080CFD_g, Traes_5BL_715471B50, Traes_1AL_0FC07AEF4, Traes_1AL_668C0A611, Traes_5DL_DE7C465BF, Traes_5DL_05524E43E, Traes_3AS_8D2099B24, Traes_2DL_263822AF4, Traes_6BL_A32D31924, Traes_4AL_AA8953939, Traes_4BS_013AC580B, Traes_1AL_78C449772, Traes_2BS_23E0AC565, Traes_5DL_D9BC56521, TRAES3BF060400050CFD_g, Traes_2AL_D3B821ADA, Traes_6BS_B4C697044, TRAES3BF039800020CFD_g, Traes_5BL_86A6A1185, Traes_6DL_CF7D4D7CA, Traes_3AL_3176F1920,
Traes_1BL_F14523046, Traes_1DL_79215E25A, Traes_1DS_570DD8F4C, Traes_6DL_11374490D, TRAES3BF116100040CFD_g, Traes_5DL_43FC1B296, Traes_1AL_738358449, Traes_1BL_0F7DAD411, Traes_6AL_E2CC7BB46, Traes_1BL_F48FE0EDE, Traes_2DL_5074E0451, Traes_4DL_E36DAA2A0, Traes_1BS_EA92271FC, Traes_1BL_A001FBFFC, Traes_3AL_1DE918F8E, Traes_2AL_4199CA92D, Traes_4AL_27F2F1DB0, Traes_2AL_C2E96D8E0, Traes_1AS_738251441, Traes_4BL_73C7B8662, TRAES3BF048900010CFD_g, Traes_5DL_33A7FAE43, Traes_2BL_295397D93, Traes_7BS_09B890DD6, Traes_1BL_763919FAC,
Traes_4DS_F4D15D939, TRAES3BF039300110CFD_g, Traes_2AL_9410F933C, Traes_2BS_0BE76CC39, Traes_4AL_58FD04B85, TRAES3BF002600060CFD_g, Traes_5DL_6889FCB7A, Traes_7DL_614CB5BF3, Traes_5BL_A4F41E1AD, Traes_2DS_BDB446EA2, TRAES3BF117800020CFD_g, Traes_2DL_DAAE7AFAF, Traes_4AL_5C4D8798C, TRAES3BF060200010CFD_g, Traes_6DL_96565C346, TRAES3BF038300110CFD_g, Traes_4AL_976F50EF1, Traes_4AL_3C11D1759, Traes_1BL_F0910CE9A, Traes_5DL_BA3003BC6, Traes_1DS_94E98D797, Traes_7AL_2BC455DB11, Traes_6DL_3331558BA, Traes_7AS_8344D4F43, Traes_4AS_EBCEE40E9,
Traes_2BS_FC08402EA, TRAES3BF268000020CFD_g, Traes_7AS_E79D4E79C, Traes_7DL_0762CF867, Traes_6AS_27DE86D331, Traes_7BL_B473BE1A5, Traes_7DL_5E2559796, Traes_6AL_CFC7B61F3, Traes_1DL_115A0324A, Traes_3DS_2FA5164A9, TRAES3BF021700030CFD_g, Traes_5BS_5AC020AE5, TRAES3BF082400020CFD_g, Traes_3B_E9038FDD0, Traes_5DL_E403FD8FC, Traes_2BL_A5B0D3E57, Traes_5BL_4215B5C4A, Traes_6AS_30641198E1, Traes_1DS_C0811BB2B, Traes_5BL_67DEA9FEF, EPlTAEG00000008348, EPlTAEG00000005958, Traes_6BS_89E8D55D0, Traes_7BL_43CEB7B50, Traes_2DS_A5B4C6016,
Traes_4DS_ED5F49735, Traes_5BL_78BE1CCF1, Traes_4DL_F13AD3A4B, Traes_4BL_F7CF2B1D4, Traes_4AS_6E7C4CDB41, Traes_2AL_EE41133A2, Traes_7DL_9C6AE3E5E, Traes_6BS_9190A139B, Traes_2DL_89A8EF3FF, Traes_2BL_B1B2125A0, Traes_7AL_ADBB39E9C, Traes_5BL_8054CBDB6, Traes_5BL_A595B1943, Traes_5AS_5A9CBBAB8, Traes_5BL_6A60AE40E, Traes_6AS_15C1E6F18, Traes_1AS_FF7D4E0E5, Traes_2BL_752DE4924, Traes_6DL_F1BADAEB71, Traes_7DS_90951AFF4, Traes_3B_ADAE63DE3, Traes_2DS_066867B0A1, Traes_1BS_DB9A576D4, Traes_4AL_AAEC3B435, Traes_7DL_FE5FE9B5A,
Traes_7BS_B1A811DD9, Traes_4BL_CCF058D02, Traes_5BL_5800E364B, Traes_5DL_C43D3E77B, Traes_3AS_EBD1E9828, EPlTAEG00000000123, Traes_5BL_0DB47CE0A, Traes_4AL_0B09AAAC7, Traes_7AS_6BF0071BA, TRAES3BF090100110CFD_g, Traes_6AL_592B4210A, Traes_6AL_7139677C8, Traes_6DL_388913F84, Traes_5BL_255FD7E3D, EPlTAEG00000001019, Traes_5BL_B3E5A2386, Traes_4DL_E4FBAE522, Traes_6DL_A051926FC, TRAES3BF273300020CFD_g, TRAES3BF058300010CFD_g, TRAES3BF060500190CFD_g, Traes_2AL_66E4C5E54, TRAES3BF040000010CFD_g, Traes_4AL_6752FAFB9, TRAES3BF078800010CFD_g,
Traes_1BL_A98B89218, Traes_4DL_62077A769, TRAES3BF142600060CFD_g, EPlTAEG00000008835, Traes_4DS_5B29EE3DD, Traes_2BS_E3902D22F, Traes_4BL_1BE7F5B91, Traes_2BS_B5DBD3AEA, Traes_5BL_B0E6CD075, Traes_2BL_E1123F57B, Traes_1DS_5F13D45E6, Traes_1BL_0861B4F36, Traes_1BS_BB865E27A, Traes_7AS_109D0BF06, Traes_6DL_DCE337D09, TRAES3BF084300030CFD_g, Traes_1AS_3AD8CE48D, Traes_1AL_5B93FB670, Traes_7BL_F76133C09, Traes_2AL_9F541ABD5, Traes_1DL_EB6F0714A, Traes_5BL_378490F38, Traes_1DS_05BECEA65, TRAES3BF028500020CFD_g, Traes_7DL_10B369F35,
Traes_7AS_81B583825, Traes_5AS_2FE61BFEC, Traes_4AL_FAA4B77C8, TRAES3BF135300010CFD_g, Traes_5BL_96168878F1, Traes_5BL_6343B4415, Traes_5DL_6A69A8075, Traes_2AL_137C6A2C4, Traes_5DL_CDF98F11F2, Traes_1BS_17F50CC8B, Traes_5DL_F89F21E65, Traes_5BL_2F346D36E, Traes_4AL_322D84EDE, Traes_4BL_7FF8CB2B4, TRAES3BF014700020CFD_g, Traes_1BS_FE41536F4, Traes_2BL_8C6E27685, Traes_2AS_3D20692B8, EPlTAEG00000001409, Traes_1AS_F4697DFFA, Traes_6BL_D1672C1EF, Traes_7DL_909A826A5, Traes_2AS_6345FCE27, Traes_1AL_B4CB8A79C, Traes_6DS_DD234B116,
Traes_1BL_282ACB9CF, Traes_5AL_F724219E5, Traes_1BL_C4FF9CC68, Traes_4DL_79894F67E, Traes_4AL_5D769AED8, Traes_5BL_61696A035, Traes_2AL_73C159267, TRAES3BF029700060CFD_g, Traes_5BL_072BA92A1, Traes_7DL_1AB6ACE33, Traes_7DL_8D627C185, Traes_5BS_31AC7FC5F, Traes_5AL_5B357EA90, Traes_3DL_A7189EB60, Traes_2AL_530F66B311, Traes_6BS_5789476CB, Traes_7AS_8EFEFAD53, Traes_4BL_84545B3BC, Traes_1AL_7C1F1853B, Traes_5BL_29AD13D37, Traes_5BL_C658A2FE7, Traes_2AL_462550327, TRAES3BF023400010CFD_g, Traes_1DL_70A58347A, Traes_2AL_057333D04,
Traes_7AL_E981255F4, Traes_2DL_2C401100E, Traes_2DL_661DC4EF0, TRAES3BF266400050CFD_TG, Traes_2DS_350BC2583, Traes_7AS_F4CB56A84, Traes_2AL_FEC6F1D3E, Traes_4AS_DBFA3C81A, Traes_6AL_6CCEADD76, Traes_4BS_15D725904, TRAES3BF065400090CFD_g, Traes_2DL_3C8040C8E, Traes_7AL_CA0186AF1, Traes_7DL_E250F49DB1, Traes_2DL_FA9B618D3, Traes_4AS_71D646704, Traes_7BS_7603974E2, Traes_6DL_27D4FA76F, Traes_6AS_27F061A1C, Traes_2AL_07B1977B8, Traes_1AL_D82F66A9D, Traes_5DS_364FCE371, Traes_1AS_CE32D6209, Traes_5AL_DBAFEB1D3, Traes_5BL_2CF53C06C,
TRAES3BF091800060CFD_g, Traes_2DS_6CCBE2BA7, Traes_3DL_2A8B34234, Traes_6DL_470D0083E, Traes_4AS_E0F045938, Traes_7DL_1D232C2D7, Traes_6BL_0043F2EE5, Traes_4BL_2D34597CF, Traes_2DL_0A4B2ED37, Traes_1BL_A1C56B355, Traes_7BL_EDD146B23, Traes_5DS_C4C3DA99A, Traes_2BS_B7BAC6B4F, Traes_1BS_2DCFA2753, Traes_1AS_7B176B545, Traes_5DL_8A495CC14, Traes_5DL_CF299BAA0, Traes_2BL_DE27FF7DC, Traes_6AS_C569696AC, TRAES3BF061500010CFD_g, Traes_7BL_6C7E44DD8, EPlTAEG00000008041, Traes_4DL_D8BB9F929, Traes_2AL_83D0D0C3F, Traes_7BL_521AFBB2D,
Traes_6AL_2DEF18FEB, Traes_2AL_093547C61, Traes_4BL_810660334, Traes_5BS_8351EFCCA, Traes_2DS_4CD4C5AAD, TRAES3BF128400010CFD_g, TRAES3BF058400070CFD_g, TRAES3BF044200130CFD_g, Traes_5DS_A788AEF9D, Traes_7DS_D5121F242, Traes_5BL_09BCDA39F, Traes_4DL_ACB0AF2DA, TRAES3BF086800070CFD_g, Traes_2DS_F5C7BB2A5, Traes_4DS_F7564F169, Traes_2BL_39BD1D1B6, Traes_1BS_83B054EC2, Traes_5BL_F4C9B7A59, Traes_1AS_5E22B8694, Traes_6BL_D080DB2E7, Traes_1AS_386CFD490, Traes_4AS_D9CD15A96, EPlTAEG00000009309, Traes_2AL_2889B4D2F, TRAES3BF099600020CFD_g,
Traes_1BS_AF19EF3AE, Traes_2AS_F8779F643, TRAES3BF001600010CFD_g, Traes_4DL_4DB4326FB, Traes_6DL_459FEB335, Traes_5BL_579A6892D, Traes_2BS_F64FA694B, Traes_6DL_2B9EB1505, Traes_5BL_EA85CB6BC, Traes_1DL_8902C5092, Traes_5BL_B59027317, Traes_7AS_CC1A823C5, Traes_5BL_29D398EA1, Traes_2DL_20721188E, Traes_1DS_F0DB03FEA1, Traes_5DL_40334DC5F, Traes_6BL_7588D9E19, Traes_5DL_814295E4A, Traes_2DS_32D9480D5, TRAES3BF011700040CFD_g, Traes_4BS_CF5BA0988, Traes_4DS_0A2851AA7, Traes_4DL_F87A51A01, Traes_4BS_EF4F939D1, Traes_4AS_4C8DE9079,
Traes_2BS_38ADF005D, Traes_7DS_1FF53C667, Traes_5DS_677A97159, Traes_1DL_1C25E3297, Traes_2AS_9694B07CC, Traes_5DL_0927957E4, Traes_4BL_272556163, Traes_6DS_906717384, Traes_7BL_369527295, Traes_6AS_7B7540F6D, Traes_5BS_9584239E51, Traes_2AL_E9BFA084F, Traes_4AL_D288B9954, Traes_5BL_4E29CB020, TRAES3BF104200090CFD_g, Traes_2BL_8486EF9E0, Traes_2DL_B0DF9C2A0, Traes_2DL_D01309E97, Traes_5AL_E8D0BB87B, Traes_1DL_43133D37D, Traes_5BL_4E9D455F2, TRAES3BF029000060CFD_g, TRAES3BF272900010CFD_g, Traes_6DL_E3552E85E, Traes_2DL_184AA7BB5,
TRAES3BF113100010CFD_NCG, Traes_1DL_4ACF54D50, Traes_2BL_DA060E328, Traes_1DL_05B2D4ED0, Traes_3AL_21BCC9598, Traes_1BL_466BA6243, Traes_7DL_CC8F40D83, Traes_2BL_58B72BAF4, Traes_2BS_864AB1284, TRAES3BF007100060CFD_g, TRAES3BF173900030CFD_g, Traes_5DL_EBA5A73EC, TRAES3BF086800110CFD_g, Traes_2BL_B09204E54, EPlTAEG00000009690, Traes_2DL_CD1CE1087, Traes_1DS_1425BB5B2, TRAES3BF030200020CFD_g, Traes_1AL_21E560AE2, Traes_2AL_6DFCCE00A, Traes_5DS_16F2A41E2, Traes_2AL_EEE83EFB2, Traes_4AL_E8EEC0D6E, Traes_1AL_60B57FD46, Traes_2BS_29B89DAB1,
TRAES3BF143600010CFD_g, Traes_4DS_747D5D3CA, Traes_1DL_07B0A8064, Traes_4AL_74BBB755F, Traes_1BL_348C10BF9, Traes_2BS_CCB419D5B, TRAES3BF024200050CFD_g, Traes_5BL_6C28037C8, EPlTAEG00000004058, Traes_4AS_A7507A8AF, Traes_2BS_E3E691F85, Traes_2BS_B7BAC6B4F1, Traes_2AL_E59A6FCA8, Traes_2DL_82737388E, Traes_2AL_1C1632167, Traes_5BS_BD97A829F, TRAES3BF035900050CFD_g, Traes_2AL_26065F906, Traes_7DS_D73B71B9B, Traes_5DS_369D74E05, Traes_5DS_CCC7123EC, Traes_4AL_77443F71A, EPlTAEG00000007748, TRAES3BF003100020CFD_g, Traes_7AL_DA0239FF0,
Traes_5DS_DEFCEE0BB, Traes_7DL_17E4F54D4, Traes_2DL_BB8506245, Traes_6AS_654EEF96B, Traes_4BL_455C9E392, Traes_4BS_253B1C28D, TRAES3BF072300120CFD_g, Traes_7AL_18EE69735, Traes_2AS_6A8726CC5, Traes_7DL_7BAA9EBDD, Traes_3B_6AC9160EB, Traes_3AS_B5B0AC0CB, Traes_4AS_35D6F66B4, Traes_6AL_535D22F5B, TRAES3BF064800090CFD_g, Traes_5BL_1D749380B, Traes_4DL_8CE055F15, Traes_4BL_A8CC870BE, Traes_2BL_32439B4F3, Traes_2AS_2AB795B42, Traes_5DL_D1308CFAD, Traes_2BL_7C0C6FA94, Traes_6AL_429F63CD2, Traes_4AS_DC7D18A75, Traes_6AS_CD1841D05,
Traes_2AL_B922855B4, Traes_7AL_A00A370A4, Traes_5BL_3CDAF60EF, Traes_4AS_D5B85A7FB, Traes_2DL_98B2CF28A, Traes_7DL_B3633A8AF, Traes_4BS_674C570B5, Traes_5BS_DFC509D13, Traes_4AS_3C1F8456C, EPlTAEG00000001605, Traes_5DL_ED6DA899B1, Traes_4AL_748BB4675, Traes_4DL_5DFA8F49C, TRAES3BF100100070CFD_g, Traes_6AL_45AADCA03, Traes_1BS_7C281FB50, Traes_7BL_66B8BCA40, Traes_4AS_CBBAA0282, TRAES3BF035600010CFD_g, Traes_5BS_A5DF610DD, TRAES3BF071200020CFD_TG, EPlTAEG00000006663, TRAES3BF091400040CFD_g, Traes_2BL_1C6F53F3D, Traes_1BL_CC47D67B51,
TRAES3BF035200120CFD_g, Traes_7DS_3F65CD448, TRAES3BF071200030CFD_TG, Traes_2DS_3663CF5CF, Traes_2DL_6499824BD, TRAES3BF278100150CFD_g, Traes_3AS_DC97EDFCA, Traes_2BL_2A98E7B29, TRAES3BF026200060CFD_g, Traes_4AL_BB3B91394, Traes_2AL_07C3904E3, Traes_7DS_A6A3547F2, Traes_7DS_63A6D2749, Traes_4DL_1C83E15D3, Traes_4BL_E1DF1CCC3, TRAES3BF115100040CFD_g, Traes_6BL_EA631BFB4, Traes_4DS_2E3691642, Traes_4BS_68EB4B5DA, Traes_7DL_DD3E13ED3, Traes_4BS_A971C000D, Traes_4BL_38FBC4467, Traes_1BS_8355862B6, Traes_7DS_36071A9A8, Traes_6DL_CFEE687CF,
Traes_4DL_40CD55641, Traes_2BL_4219A52CB, Traes_4DS_3BE557D5C, Traes_5DL_E64333D9C, Traes_4DS_AF255CEF6, Traes_4AL_08BFFB6F7, Traes_7AL_ACA11BE00, Traes_4DS_F24DCE987, EPlTAEG00000003161, TRAES3BF091000060CFD_g, Traes_1AL_758414040, TRAES3BF101400080CFD_g, Traes_3DS_EE7D368DD, Traes_1DS_9C041C718, Traes_2BL_6D7E8D09A, Traes_6DS_03B231497, Traes_6AL_0D0674B4C, Traes_2BL_4DE8A07B7, Traes_1AS_787535721, Traes_1AS_4A925522B, Traes_1BS_EABA5126F, Traes_2DL_2A2F4F62B, Traes_7DL_A24903DC8, TRAES3BF184200010CFD_g, Traes_4DL_2A0DE3B5F,
TRAES3BF043500070CFD_g, Traes_3B_10713063A, Traes_7BS_3077BDBE5, Traes_5AL_91CC4D19C, TRAES3BF006700040CFD_g, Traes_1AS_28062D839, Traes_6BL_65A2016A4, Traes_6DS_86EE120E6, TRAES3BF093200190CFD_g, Traes_7AL_D0189D4F6, Traes_6DS_731D6507E, Traes_1BS_EBE6B9169, TRAES3BF003800040CFD_g, Traes_4AS_FC5C0BA81, TRAES3BF101400060CFD_g, Traes_3AS_950657F68, Traes_4BS_E17A35753, Traes_1AS_566DFF387, Traes_6DS_9BBAA0C47, TRAES3BF116200100CFD_g, Traes_7AL_9B53973F3, Traes_4AL_D4BC3C97A, Traes_2BL_DFC33FBF4, Traes_4DL_613F637FE, Traes_1AS_CAED62262,
Traes_5BL_CF41A0816, Traes_4AL_BCDF7086F, Traes_3B_B03DDA24B, Traes_5BL_54241D412, Traes_2AL_0CFD876A9, Traes_5BL_5064DFBE6, Traes_3DS_6357CED97, TRAES3BF025100030CFD_g, Traes_6DS_2D5442E04, Traes_6DS_C2E0F7B0F, Traes_2AL_98259C56F, Traes_1BL_B7318A659, Traes_2BL_496196DD7, Traes_6DL_3FC2CA591, Traes_6DL_FDF34AF3E
